Protein modification > phosphorylation > TKL protein kinase superfamily > protein kinase (LRR-IX)
Schrenkiella parvula, MapMan bin assignment (PLAZA 5.0)

Identifier: 18.4.1.9
Parent bin: Protein modification > phosphorylation > TKL protein kinase superfamily

Genes assigned to this bin (4):
- Sp1g23130
- Sp2g13250
- Sp3g21460
- Sp5g21210
